mitochondrial complex V (ATP synthase) deficiency nuclear type 5
Mus musculus, Rat Genome Database disease ontology annotations

A mitochondrial complex V (ATP synthase) deficiency that has material basis in homozygous mutation in the ATP5F1D gene on chromosome 19p13.3.

Identifier: DOID:0070463
Synonyms: ATP5F1D-RELATED CONDITION; MC5DN5; MITOCHONDRIAL COMPLEX V (ATP SYNTHASE) DEFICIENCY, ATP5F1D TYPE
Parent terms: is a autosomal recessive disease; is a mitochondrial complex V (ATP synthase) deficiency
Evidence codes: ISO sequence orthology

Genes annotated directly (2):
- Atp5f1d (ATP synthase F1 subunit delta): ISO from OMIM; ISO from ClinVar PMID:25741868
- mt-Nd5 (NADH dehydrogenase 5, mitochondrial): ISO from ClinVar PMID:20018511
